A KEGG organism pathway
Organism: Penaeus chinensis (fleshy prawn) (Eukaryotes > Animals > other Arthropods > Crustaceans)
Derived from the reference map by orthology, which does not show that the pathway is active here.

## Genes
mtSSB (125045474): single-stranded DNA-binding protein, mitochondrial-like [K03111]
125024918: ribonuclease H1-like [K03469; EC 3.1.26.4]
125025118: ribonuclease H1-like [K03469; EC 3.1.26.4]
RpA-70 (125029081): replication protein A 70 kDa DNA-binding subunit-like isoform X1 [K07466]
PCNA (125041573): proliferating cell nuclear antigen-like [K04802]
125041802: DNA replication ATP-dependent helicase/nuclease DNA2-like [K10742; EC 5.6.2.3, 3.1.-.-]
Fen1 (125032182): flap endonuclease 1-like [K04799; EC 3.1.-.-]
125029702: DNA ligase 1-like isoform X1 [K10747; EC 6.5.1.1, 6.5.1.6, 6.5.1.7]
DNApol-alpha180 (125025571): DNA polymerase alpha catalytic subunit-like [K02320; EC 2.7.7.7]
DNApol-alpha73 (125041956): DNA polymerase alpha subunit B-like [K02321]
DNApol-alpha50 (125046663): DNA primase small subunit-like [K02684; EC 2.7.7.102]
125030643: DNA primase large subunit-like [K02685]
125047699: DNA primase large subunit-like [K02685]
PolD1 (125039482): LOW QUALITY PROTEIN: DNA polymerase delta catalytic subunit-like [K02327; EC 2.7.7.7]
PolD2 (125030007): DNA polymerase delta subunit 2-like [K02328]
125039556: DNA polymerase delta subunit 3-like [K03504]
DNApol-epsilon255 (125028173): DNA polymerase epsilon catalytic subunit A-like [K02324; EC 2.7.7.7]
DNApol-epsilon58 (125038579): DNA polymerase epsilon subunit 2-like [K02325; EC 2.7.7.7]
Chrac-14 (125041860): DNA polymerase epsilon subunit 3-like [K02326; EC 2.7.7.7]
PolE4 (125029262): DNA polymerase epsilon subunit 4-like [K03506; EC 2.7.7.7]
Mcm2 (125025665): LOW QUALITY PROTEIN: DNA replication licensing factor mcm2-like [K02540; EC 5.6.2.3]
Mcm3 (125040602): zygotic DNA replication licensing factor mcm3-like [K02541; EC 5.6.2.3]
dpa (125032152): DNA replication licensing factor MCM4-like [K02212; EC 5.6.2.3]
Mcm5 (125043017): DNA replication licensing factor Mcm5-like [K02209; EC 5.6.2.3]
Mcm6 (125027131): zygotic DNA replication licensing factor mcm6-B-like [K02542; EC 5.6.2.3]
Mcm7 (125044697): DNA replication licensing factor mcm7-like [K02210; EC 5.6.2.3]
RPA2 (125039801): replication protein A 32 kDa subunit-like [K10739]
125041767: replication protein A 14 kDa subunit-like [K10740]
Gnf1 (125045118): replication factor C subunit 1-like [K10754]
125038570: replication factor C subunit 4-like [K10755]
RfC4 (125043743): replication factor C subunit 2-like [K10755]
RfC3 (125041591): replication factor C subunit 5-like [K10756]
RfC38 (125045236): replication factor C subunit 3-like [K10756]
125038560: ribonuclease H2 subunit A-like [K10743; EC 3.1.26.4]
125026702: ribonuclease H2 subunit B-like isoform X1 [K10744]
125032374: uncharacterized protein LOC125032374 [K10745]

This pathway is DNA replication - Penaeus chinensis (fleshy prawn).
KEGG pathway pchn03030
Class: Genetic Information Processing > Replication and repair

A complex network of interacting proteins and enzymes is required for DNA replication. Generally, DNA replication follows a multistep enzymatic pathway. At the DNA replication fork, a DNA helicase (DnaB or MCM complex) precedes the DNA synthetic machinery and unwinds the duplex parental DNA in cooperation with the SSB or RPA. On the leading strand, replication occurs continuously in a 5 to 3 direction, whereas on the lagging strand, DNA replication occurs discontinuously by synthesis and joining of short Okazaki fragments. In prokaryotes, the leading strand replication apparatus consists of a DNA polymerase (pol III core), a sliding clamp (beta), and a clamp loader (gamma delta complex). The DNA primase (DnaG) is needed to form RNA primers. Normally, during replication of the lagging-strand DNA template, an RNA primer is removed either by an RNase H or by the 5 to 3 exonuclease activity of DNA pol I, and the DNA ligase joins the Okazaki fragments. In eukaryotes, three DNA polymerases (alpha, delta, and epsilon) have been identified. DNA primase forms a permanent complex with DNA polymerase alpha. PCNA and RFC function as a clamp and a clamp loader. FEN 1 and RNase H1 remove the RNA from the Okazaki fragments and DNA ligase I joins the DNA.
